A KEGG organism pathway
Organism: Chryseobacterium suipulveris (Prokaryotes > Bacteria > Bacteroidota > Chryseobacterium)
Genes are placed on KEGG's reference pathway by orthology. The organism may not use every step.
Only part of this genome's gene assignments is listed here.

Interactions and regulation (reference wiring, genes placed by orthology)
Key: -> activation, -| inhibition, => induced expression, =| repressed expression, --- binding, -+- dissociation, ..> indirect effect, -/- lost interaction, ... state change.
MTP09_13355 [nagZ] -| MTP09_07445 [blaI] (indirect effect)
beta-Lactam antibiotics -| MTP09_00110 [mrcA]; MTP09_00840 [mrdA]; MTP09_14100 [ftsI]; the complex of MTP09_11600 [acrB] + MTP09_07935 [acrA] + MTP09_11610 [tolC]

Genes
MTP09_13355: glycoside hydrolase family 3 protein [K01207; EC 3.2.1.52]
MTP09_07445: BlaI/MecI/CopY family transcriptional regulator [K02171]
MTP09_07935: efflux RND transporter periplasmic adaptor subunit [K03585]
MTP09_14100: PASTA domain-containing protein [K03587; EC 3.4.16.4]
MTP09_00110: transglycosylase domain-containing protein [K05366; EC 2.4.99.28, 3.4.16.4]
MTP09_00840: peptidoglycan glycosyltransferase [K05515; EC 3.4.16.4]
MTP09_11610: TolC family protein [K12340]
MTP09_11600: efflux RND transporter permease subunit [K18138]

The pathway described above: beta-Lactam resistance - Chryseobacterium suipulveris
KEGG pathway csup01501
Class: Human Diseases > Drug resistance: antimicrobial
